Methylglyoxal degradation in Acidocella aromatica

Class: Secondary metabolite metabolism. Proteins placed by automatic annotation (unreviewed entries).

Sub-pathway: (R)-lactate from methylglyoxal
Step 1 of 2: lactoylglutathione lyase (EC 4.4.1.5). Genes: HNP71_000572 (A0A840V9X1)
  (R)-S-lactoylglutathione = methylglyoxal + glutathione [RHEA:19069]
Step 2 of 2: hydroxyacylglutathione hydrolase (EC 3.1.2.6). Genes: gloB (HNP71_000944, A0A840VA94)
  an S-(2-hydroxyacyl)glutathione + H2O = a 2-hydroxy carboxylate + glutathione + H(+) [RHEA:21864]
